Cell cycle organisation > germline development > central cell fertilization
Brassica napus, MapMan bin assignment (PLAZA 5.0)

Identifier: 13.7.3
Parent bin: Cell cycle organisation > germline development
Child terms with annotated genes: Cell cycle organisation > germline development > central cell fertilization > regulatory factor (GLAUCE) (3)

Cell cycle organisation > germline development > central cell fertilization > regulatory factor (GLAUCE) (3):
A02p13230, A07p32830, C06p39060
